MapMan bin: Clade-specific metabolism > Brassicaceae > glucosinolate degradation > myrosinase
Species: Brassica rapa
Database: MapMan bin assignment (PLAZA 5.0)
Identifier: 30.1.2.1
Parent bin: Clade-specific metabolism > Brassicaceae > glucosinolate degradation

Genes assigned to this bin (18):
BraA01t02175Z, BraA01t03410Z, BraA02t08878Z, BraA02t08880Z, BraA02t08882Z, BraA02t08914Z, BraA03t12106Z, BraA05t20859Z, BraA05t20860Z, BraA05t20900Z, BraA07t30802Z, BraA08t33148Z, BraA08t33155Z, BraA08t33158Z, BraA08t35098Z, BraA09t36700Z, BraA09t36702Z, BraA09t39181Z
